Organism: Salinicola socius. Proteins placed by automatic annotation (unreviewed entries).

Member: preQ1 synthase (EC 1.7.1.13). Genes: queF (BTW07_18430, A0A1Q8SMM0)
  7-aminomethyl-7-carbaguanine + 2 NADP(+) = 7-cyano-7-carbaguanine + 2 NADPH + 3 H(+) [RHEA:13409]
Member: tRNA-guanosine(34) preQ1 transglycosylase (EC 2.4.2.29). Genes: tgt (BTW07_08515, A0A1Q8STQ6)
  7-aminomethyl-7-carbaguanine + guanosine(34) in tRNA = 7-aminomethyl-7-carbaguanosine(34) in tRNA + guanine [RHEA:24104]
Member: S-adenosylmethionine:tRNA ribosyltransferase-isomerase (EC 2.4.99.17). Genes: queA (BTW07_08520, A0A1Q8STU3)
  7-aminomethyl-7-carbaguanosine(34) in tRNA + S-adenosyl-L-methionine = epoxyqueuosine(34) in tRNA + adenine + L-methionine + 2 H(+) [RHEA:32155]
Member: epoxyqueuosine reductase (EC 1.17.99.6). Genes: queG (BTW07_09680, A0A1Q8SSK6)
  epoxyqueuosine(34) in tRNA + AH2 = queuosine(34) in tRNA + A + H2O [RHEA:32159]

Pathway: tRNA-queuosine biosynthesis (trna modification) in Salinicola socius.
